Organism: Solanum tuberosum
Source: MapMan bin assignment (PLAZA 5.0)

Genes assigned to this bin (13):
LOC102581323 LOC102587657 LOC102587978 LOC102588894 LOC102603778 PGSC0003DMG400006497 PGSC0003DMG400015896 PGSC0003DMG400019175 PGSC0003DMG400020449 PGSC0003DMG400020597 PGSC0003DMG400024237 PGSC0003DMG400027728 PGSC0003DMG400045331

MapMan bin: Cell wall organisation > hemicellulose > xylan > modification and degradation > xylan O-acetyltransferase (XOAT)
Identifier: 21.2.2.2.2
Parent bin: Cell wall organisation > hemicellulose > xylan > modification and degradation
